MapMan bin: Nucleotide metabolism > purines > extracellular ATP > ATP exporter (ANT1)
Species: Trifolium pratense
Database: MapMan bin assignment (PLAZA 5.0)
Identifier: 6.1.6.1
Parent bin: Nucleotide metabolism > purines > extracellular ATP

Genes assigned to this bin (1):
- TPR.G20653
